A KEGG organism pathway
Organism: Macrococcoides bohemicum (Prokaryotes > Bacteria > Bacilli > Macrococcoides)
Projected from a reference pathway through KEGG orthologs, so not all of it need apply to this organism.

## Genes
- HT586_10820: D-alanine--D-alanine ligase [K01921; EC 6.3.2.4]
- HT586_06695: alanine racemase [K01775; EC 5.1.1.1]
- alr (HT586_10785): alanine racemase [K01775; EC 5.1.1.1]
- HT586_10815: UDP-N-acetylmuramoyl-tripeptide--D-alanyl-D-alanine ligase [K01929; EC 6.3.2.10]
- HT586_05155: phospho-N-acetylmuramoyl-pentapeptide-transferase [K01000; EC 2.7.8.13]
- HT586_06785: undecaprenyldiphospho-muramoylpentapeptide beta-N-acetylglucosaminyltransferase [K02563; EC 2.4.1.227]
- HT586_00630: M15 family metallopeptidase [K07260; EC 3.4.17.14]
- HT586_10235: M15 family metallopeptidase [K07260; EC 3.4.17.14]
- HT586_10240: D-alanyl-D-alanine carboxypeptidase family protein [K07260; EC 3.4.17.14]

The pathway described above: Vancomycin resistance - Macrococcoides bohemicum
KEGG pathway mboe01502
Class: Human Diseases > Drug resistance: antimicrobial
